Gravitropism under normal or artificial gravity environments

Organism: Nymphaea colorata
Source: Plant Reactome R-NCO-9826798; GO: gravitropism (GO:0009630)

Inferred computationally, by protein orthology, from the curated rice pathway; names of forms and residue numbers follow that pathway's proteins.

Parent pathway: Responses to stimuli: abiotic stimuli and stresses
Sub-pathways:
- Regulation of seed germination and coleoptile growth under submergence and normal gravity environment
- Root gravitropism
- Shoot gravitropism: development, growth, and architecture of shoot in response to gravity

Genes (sub-pathways included) (121): NC10G0144180, NC10G0144800, NC10G0145170, NC10G0163740, NC10G0165350, NC10G0165420, NC10G0166400, NC10G0166470, NC10G0166550, NC10G0167360, NC10G0232760, NC11G0015340, NC11G0116600, NC11G0209180, NC11G0241380, NC11G0302210, NC12G0038800, NC12G0097310, NC12G0097380, NC12G0097410, NC12G0097440, NC12G0097490, NC12G0097500, NC12G0097550, NC12G0185900, NC12G0186680, NC12G0188310, NC12G0249170, NC12G0250260, NC12G0250700, NC13G0027470, NC13G0027550, NC13G0028220, NC13G0028850, NC13G0028870, NC14G0011070, NC1G0018110, NC1G0101500, NC1G0107720, NC1G0130780, NC1G0131220, NC1G0131980, NC1G0132620, NC1G0134700, NC1G0180430, NC1G0193030, NC2G0001220, NC2G0001230, NC2G0001250, NC2G0007170, NC2G0010270, NC2G0033750, NC2G0035930, NC2G0036780, NC2G0054030, NC2G0054280, NC2G0056000, NC2G0126000, NC2G0285840, NC2G0287170, NC3G0142290, NC3G0224480, NC3G0224650, NC3G0226160, NC3G0227200, NC3G0227870, NC3G0227930, NC3G0230100, NC4G0021670, NC4G0021680, NC4G0022870, NC4G0030130, NC4G0030150, NC4G0030240, NC4G0030270, NC4G0030290, NC4G0152570, NC4G0199920, NC4G0199930, NC4G0199940, NC4G0199950, NC4G0199960, NC4G0237870, NC4G0238060, NC5G0141070, NC5G0159030, NC5G0183240, NC5G0201010, NC5G0251600, NC5G0262520, NC7G0246390, NC7G0246790, NC7G0289280, NC7G0292120, NC8G0124630, NC8G0125440, NC8G0211930, NC8G0215150, NC8G0216000, NC8G0217090, NC8G0219080, NC8G0280200, NC9G0091640, NC9G0112470, NC9G0112870, NC9G0147240, NC9G0170310, NC9G0170410, NC9G0170440, NC9G0170810, NC9G0171050, NC9G0171880, NC9G0172780, NC9G0200230, NC9G0271970, NC9G0272460, NC9G0272860, NC9G0273930, NC9G0273940, NC9G0274950, NC9G0276110
Oryza sativa Japonica Group genes: RBOHE, RBOHF